Ergothioneine biosynthesis in Pseudonocardia bannensis

Class: Amino-acid biosynthesis. Proteins placed by automatic annotation (unreviewed entries).

Member: glutamate--cysteine ligase (EC 6.3.2.2). Genes: egtA (HF519_23530, A0A848DPP6)
  L-cysteine + L-glutamate + ATP = gamma-L-glutamyl-L-cysteine + ADP + phosphate + H(+) [RHEA:13285]
Member: L-histidine N(alpha)-methyltransferase (EC 2.1.1.44). Genes: egtD (HF519_23515, A0A848DNT4)
  L-histidine + 3 S-adenosyl-L-methionine = hercynine + 3 S-adenosyl-L-homocysteine + 3 H(+) [RHEA:38471]
Member: gamma-glutamyl hercynylcysteine S-oxide synthase (EC 1.14.99.50). Genes: egtB (HF519_23525, A0A848DNZ8)
  gamma-L-glutamyl-L-cysteine + hercynine + O2 = gamma-L-glutamyl-hercynylcysteine S-oxide + H2O [RHEA:42672]
Member: gamma-glutamyl hercynylcysteine S-oxide hydrolase (EC 3.5.1.118). Genes: egtC (HF519_23520, A0A848DQ25)
  gamma-L-glutamyl-hercynylcysteine S-oxide + H2O = S-(hercyn-2-yl)-L-cysteine S-oxide + L-glutamate [RHEA:42684]
